EMBL GEMs Halolactibacillus alkaliphilus CGMCC 1 6843: Glutamate metabolism
Organism: Halolactibacillus alkaliphilus CGMCC 1 6843
3 reactions and 4 genes.
The model file names no subsystems; reactions are grouped by the subsystem or pathway that their identifiers have in BiGG, VMH, KEGG or MetaCyc, so a group may be only a fragment of its pathway.

- ATP + L-Glutamate + Ammonium -> ADP + L-Glutamine + H+ + Phosphate in the cytosol. Glutamine synthetase (EC 6.3.1.2), encoded by WP_089802902.1.
- 2-Oxoglutarate + L-Glutamine + H+ + NADPH -> 2 L-Glutamate + NADP+ in the cytosol. Glutamate synthase (NADPH) (EC 1.4.1.13), encoded by WP_089800056.1 and WP_089800057.1.
- L-Glutamate + H2O + NADP+ <-> 2-Oxoglutarate + H+ + NADPH + Ammonium in the cytosol. Glutamate dehydrogenase (NADP) (EC 1.4.1.4), encoded by WP_089799793.1.